A KEGG organism pathway
Organism: Rhodoferax antarcticus (Prokaryotes > Bacteria > Betaproteobacteria > Rhodoferax)
Derived from the reference map by orthology, which does not show that the pathway is active here.
Only part of this genome's gene assignments is listed here.

Reactions:
  5-Carboxy-2-pentenoyl-CoA => (3S)-3-Hydroxyadipyl-CoA. 5-Carboxy-2-pentenoyl-CoA + H2O <=> (3S)-3-Hydroxyadipyl-CoA (R06942, EC 4.2.1.17). Catalysed by enoyl-CoA hydratase: RA876_04370.

The pathway described above: Caprolactam degradation - Rhodoferax antarcticus
KEGG pathway rac00930
Class: Metabolism > Xenobiotics biodegradation and metabolism
